# Methane metabolism - Aquitalea magnusonii
KEGG pathway amah00680
Organism: Aquitalea magnusonii (Prokaryotes > Bacteria > Betaproteobacteria > Aquitalea)
The steps and any description are KEGG's general ones. This genome's genes are matched to them by orthology.
Class: Metabolism > Energy metabolism

Methane is metabolized principally by methanotrophs and methanogens in the global carbon cycle. Methanotrophs consume methane as the only source of carbon, while methanogens produce methane as a metabolic byproduct. Methylotrophs, which are microorganisms that can obtain energy for growth by oxidizing one-carbon compounds, such as methanol and methane, are situated between methanotrophs and methanogens. Methanogens can obtain energy for growth by converting a limited number of substrates to methane under anaerobic conditions. Three types of methanogenic pathways are known: CO2 to methane, methanol to methane, and acetate to methane. Methanogens use 2-mercaptoethanesulfonate (CoM; coenzyme M) as the terminal methyl carrier in methanogenesis and have four enzymes for CoM biosynthesis. Coenzyme B-Coenzyme M heterodisulfide reductase (Hdr), requiring for the final reaction steps of methanogenic pathway, is divided into two types: cytoplasmic HdrABC in most methanogens and membrane-bound HdrED in Methanosarcina species. In methanotrophs and methyltrophs methane is oxidized to form formaldehyde, which is at the diverging point for further oxidation to CO2 for energy source and assimilation for biosynthesis. There are three pathways that convert formaldehyde to C2 or C3 compounds: serine pathway, ribulose monophosphate pathway, and xylulose monophosphate pathway. The first two pathways are found in prokaryotes and the third is found in yeast. As a special case of methylotrophs, various amines can be used as carbon sources in trimethylamine metabolism.

## Serine biosynthesis, glycerate-3P => serine (module M00020, partly present)
(1) 3-Phospho-D-glycerate => 3-Phosphonooxypyruvate. Reaction R01513. No gene is listed for this step.
(2) 3-Phosphonooxypyruvate => O-Phospho-L-serine. O-Phospho-L-serine + 2-Oxoglutarate <=> 3-Phosphonooxypyruvate + L-Glutamate (R04173, EC 2.6.1.52). Catalysed by phosphoserine aminotransferase: DLM_1820.
(3) O-Phospho-L-serine => L-Serine. O-Phospho-L-serine + H2O <=> L-Serine + Orthophosphate (R00582, EC 3.1.3.3). Catalysed by phosphoserine phosphatase: DLM_2995.

## Formaldehyde assimilation, xylulose monophosphate pathway (module M00344, partly present)
(1) Formaldehyde => Glycerone. Reaction R01440. No gene is listed for this step.
(2) Glycerone => Glycerone phosphate. Reaction R01011. No gene is listed for this step.
(3) Glycerone phosphate <=> D-Fructose 1,6-bisphosphate. D-Fructose 1,6-bisphosphate <=> Glycerone phosphate + D-Glyceraldehyde 3-phosphate (R01068, EC 4.1.2.13). Catalysed by fructose-bisphosphate aldolase, class II: DLM_4034.
(4) D-Fructose 1,6-bisphosphate => D-Fructose 6-phosphate. D-Fructose 1,6-bisphosphate + H2O <=> D-Fructose 6-phosphate + Orthophosphate (R00762, EC 3.1.3.11). Catalysed by fructose-1,6-bisphosphatase I: DLM_2023.

## Further reactions
* Glycine => L-Serine. 5,10-Methylenetetrahydrofolate + Glycine + H2O <=> Tetrahydrofolate + L-Serine (R00945, EC 2.1.2.1). Catalysed by glycine hydroxymethyltransferase: DLM_0460.
* 2-Phospho-D-glycerate <=> Phosphoenolpyruvate. 2-Phospho-D-glycerate <=> Phosphoenolpyruvate + H2O (R00658, EC 4.2.1.11). Catalysed by enolase 1/2/3: DLM_2909.
* Phosphoenolpyruvate => Oxaloacetate. Orthophosphate + Oxaloacetate <=> H2O + Phosphoenolpyruvate + CO2 (R00345, EC 4.1.1.31). Catalysed by phosphoenolpyruvate carboxylase: DLM_4124.
* Oxaloacetate => (S)-Malate. (S)-Malate + NAD+ <=> Oxaloacetate + NADH + H+ (R00342, EC 1.1.1.37). Catalysed by malate dehydrogenase: DLM_0346.
* Acetate <=> Acetyl phosphate. ATP + Acetate <=> ADP + Acetyl phosphate (R00315, EC 2.7.2.1). Catalysed by acetate kinase: DLM_3187, DLM_1459.
* Acetyl phosphate <=> Acetyl-CoA. Acetyl-CoA + Orthophosphate <=> CoA + Acetyl phosphate (R00230, EC 2.3.1.8). Catalysed by phosphate acetyltransferase: DLM_3186; phosphate acetyltransferase: DLM_1458.
* Acetate <=> Acetyl-CoA. ATP + Acetate + CoA <=> AMP + Diphosphate + Acetyl-CoA (R00235, EC 6.2.1.1). Catalysed by acetyl-CoA synthetase: DLM_0667.
* (2R)-3-Sulfolactate => 3-Sulfopyruvate. (2R)-3-Sulfolactate + NAD+ <=> 3-Sulfopyruvate + NADH + H+ (R07136, EC 1.1.1.37). Catalysed by malate dehydrogenase: DLM_0346.
* D-Fructose 6-phosphate => D-Fructose 1,6-bisphosphate. ATP + D-Fructose 6-phosphate <=> ADP + D-Fructose 1,6-bisphosphate (R00756, EC 2.7.1.11). Catalysed by ATP-dependent phosphofructokinase / diphosphate-dependent phosphofructokinase: DLM_0690.
* L-Serine => 5,10-Methylenetetrahydromethanopterin. L-Serine + 5,6,7,8-Tetrahydromethanopterin <=> 5,10-Methylenetetrahydromethanopterin + Glycine + H2O (R09099, EC 2.1.2.1). Catalysed by glycine hydroxymethyltransferase: DLM_0460.
* 2-Phospho-D-glycerate <=> 3-Phospho-D-glycerate (R01518, EC 5.4.2.11, 5.4.2.12). Catalysed by 2,3-bisphosphoglycerate-independent phosphoglycerate mutase: DLM_0236; 2,3-bisphosphoglycerate-dependent phosphoglycerate mutase: DLM_2266.
* Formate => CO2. Formate + NAD+ <=> H+ + CO2 + NADH (R00519, EC 1.17.1.9). Catalysed by formate dehydrogenase major subunit: DLM_3239; formate dehydrogenase iron-sulfur subunit: DLM_3240, DLM_0217; formate dehydrogenase subunit delta: DLM_3238; formate dehydrogenase subunit gamma: DLM_3241, DLM_0216.
* Pyruvate => Phosphoenolpyruvate. ATP + Pyruvate + H2O <=> AMP + Phosphoenolpyruvate + Orthophosphate (R00199, EC 2.7.9.2). Catalysed by pyruvate, water dikinase: DLM_3159.
* Formaldehyde => Formate. Formaldehyde + NAD+ + H2O <=> Formate + NADH + H+ (R00604, EC 1.2.1.46). Catalysed by glutathione-independent formaldehyde dehydrogenase: DLM_3242.
* S-(Hydroxymethyl)glutathione => S-Formylglutathione. S-(Hydroxymethyl)glutathione + NAD+ <=> S-Formylglutathione + NADH + H+ (R06983, EC 1.1.1.284). Catalysed by S-(hydroxymethyl)glutathione dehydrogenase / alcohol dehydrogenase: DLM_4062.
* S-Formylglutathione => Formate. S-Formylglutathione + H2O <=> Formate + Glutathione (R00527, EC 3.1.2.12). Catalysed by S-formylglutathione hydrolase: DLM_4061.
* 5,6,7,8-Tetrahydromethanopterin + Formaldehyde => 5,10-Methylenetetrahydromethanopterin. 5,6,7,8-Tetrahydromethanopterin + Formaldehyde <=> 5,10-Methylenetetrahydromethanopterin + H2O (R08058, EC 4.2.1.147). Catalysed by 5,6,7,8-tetrahydromethanopterin hydro-lyase: DLM_3633.

## Compounds on the reference map, across all species
CO2; Pyruvate; Acetyl-CoA; Acetate; Oxaloacetate; Glycine; Glyoxylate; Formate; L-Serine; Formaldehyde; Phosphoenolpyruvate; L-Tyrosine; D-Fructose 6-phosphate; Tetrahydrofolate; Glycerone phosphate; D-Glyceraldehyde 3-phosphate; Methanol; 5,10-Methylenetetrahydrofolate; (S)-Malate; Hydroxypyruvate; Glycerone; 3-Phospho-D-glycerate; D-Ribulose 5-phosphate; Methylamine; Acetyl phosphate; D-Xylulose 5-phosphate; CO; D-Glycerate; 2-Oxoadipate; D-Fructose 1,6-bisphosphate; Tyramine; Dimethylamine; Trimethylamine; Sulfoacetaldehyde; 2-Phospho-D-glycerate; Methanofuran; Coenzyme F420; Formylmethanofuran; O-Phospho-L-serine; S-Formylglutathione; N-Methyl-L-glutamate; Reduced coenzyme F420; Trimethylamine N-oxide; 5,6,7,8-Tetrahydromethanopterin; 5-Formyl-5,6,7,8-tetrahydromethanopterin; Methane; 3-Phosphonooxypyruvate; Coenzyme M; 2-(Methylthio)ethanesulfonate; 5,10-Methenyltetrahydromethanopterin; L-Malyl-CoA; 5,10-Methylenetetrahydromethanopterin; 5-Methyl-5,6,7,8-tetrahydromethanopterin; Coenzyme B; 5-Amino-6-(1-D-ribitylamino)uracil; Coenzyme M 7-mercaptoheptanoylthreonine-phosphate heterodisulfide; 3-Sulfopyruvate; D-arabino-Hex-3-ulose 6-phosphate; (2R)-O-Phospho-3-sulfolactate; (2R)-3-Sulfolactate; S-(Hydroxymethyl)glutathione; (R)-(Homo)2-citrate; 2-Oxopimelate; 2-Oxosuberate; 7-Oxoheptanoic acid; 7-Mercaptoheptanoic acid; 7-Mercaptoheptanoylthreonine; (-)-threo-Iso(homo)2-citrate; (R)-(Homo)3-citrate; (-)-threo-Iso(homo)3-citrate; 5-Methyl-H4SPT; Tetrahydrosarcinapterin; Coenzyme F420-3; Coenzyme F420-1; Coenzyme F420-0; 7,8-Didemethyl-8-hydroxy-5-deazariboflavin; (2S)-Lactyl-2-diphospho-5'-guanosine; (2S)-2-Phospholactate; cis-(Homo)2-aconitate; cis-(Homo)3-aconitate; gamma-Glutamyltyramine; (5-Formylfuran-3-yl)methyl phosphate; [5-(Aminomethyl)furan-3-yl]methyl phosphate; [5-(Aminomethyl)furan-3-yl]methyl diphosphate; (4-{4-[2-(gamma-L-Glutamylamino)ethyl]phenoxymethyl}furan-2-yl)methanamine; 5-Amino-5-(4-hydroxybenzyl)-6-(D-ribitylimino)-5,6-dihydrouracil; Dehydro coenzyme F420-0; Enolpyruvoyl-2-diphospho-5'-guanosine

## Related pathways
* Glycolysis / Gluconeogenesis; Pentose phosphate pathway; Glycine, serine and threonine metabolism; Lysine biosynthesis; Glyoxylate and dicarboxylate metabolism; Other carbon fixation pathways; Riboflavin metabolism; Folate biosynthesis; Nitrogen metabolism; Sulfur metabolism
